Glutathione metabolism in Eggerthella lenta C592
Subsystem of AGORA2 Eggerthella lenta C592, a genome-scale metabolic model of Eggerthella lenta C592, version 2.01. It holds 4 reactions and 10 genes.

- L-cysteinylglycine + H2O → L-cysteine + Glycine in the cytosol. Alanyl Aminopeptidase (Cys-Gly) (EC 3.4.11.1, 3.4.11.2, 3.4.11.23, 3.4.13.-, 3.4.13.18), encoded by (Eggerthella_lenta_C592.CDS.2558_CDS or Eggerthella_lenta_C592.CDS.1148 or Eggerthella_lenta_C592.CDS.1148_CDS or Eggerthella_lenta_C592.CDS.2558) or (Eggerthella_lenta_C592.CDS.436 or Eggerthella_lenta_C592.CDS.759_CDS or Eggerthella_lenta_C592.CDS.436_CDS or Eggerthella_lenta_C592.CDS.759).
- L-cysteinylglycine + L-glutamate → Reduced glutathione + H2O in the cytosol. Gamma-glutamyltransferase (EC 2.3.2.2), no gene assigned.
- 15(S)-HPETE(1-) + 2 Reduced glutathione ⇌ Oxidized glutathione + H2O + (15S)-15-Hydroxy-5,8,11-cis-13-trans-eicosatetraenoate in the cytosol. Glutathione: 15-HPETE oxidoreductase, encoded by Eggerthella_lenta_C592.CDS.670_CDS or Eggerthella_lenta_C592.CDS.670.
- 2 Reduced glutathione + Hydrogen peroxide → Oxidized glutathione + 2 H2O in the cytosol. Glutathione Peroxidase (EC 1.11.1.9), encoded by (Eggerthella_lenta_C592.CDS.670 or Eggerthella_lenta_C592.CDS.670_CDS) or (Eggerthella_lenta_C592.CDS.670 or Eggerthella_lenta_C592.CDS.670_CDS).

Genes: Eggerthella_lenta_C592.CDS.2558_CDS, Eggerthella_lenta_C592.CDS.1148, Eggerthella_lenta_C592.CDS.1148_CDS, Eggerthella_lenta_C592.CDS.2558, Eggerthella_lenta_C592.CDS.436, Eggerthella_lenta_C592.CDS.759_CDS, Eggerthella_lenta_C592.CDS.436_CDS, Eggerthella_lenta_C592.CDS.759, Eggerthella_lenta_C592.CDS.670_CDS, Eggerthella_lenta_C592.CDS.670